One subsystem of EMBL GEMs Halomonas ilicicola DSM 19980, a genome-scale metabolic model of Halomonas ilicicola DSM 19980: 7 reactions and 3 genes.
The model file names no subsystems; reactions are grouped by the subsystem or pathway that their identifiers have in BiGG, VMH, KEGG or MetaCyc, so a group may be only a fragment of its pathway.

1. Benzoylsuccinyl-CoA thiolase
   Coenzyme A + 4 H+ + O-Succinylbenzoyl-CoA <=> Succinyl-CoA + Benzoyl-CoA  (cytosol)

2. Succinyl:4-hydroxybenzoate CoA transferase
   4-Hydroxybenzoate + Succinyl-CoA <=> Succinate + 4 hydroxybenoyl CoA  (cytosol)

3. Benzyl alcohol dehydrogenase, EC 1.1.1.90
   Nicotinamide adenine dinucleotide + Benzyl alcohol <=> H+ + Nicotinamide adenine dinucleotide - reduced + Benzaldehyde  (cytosol)
   Genes: WP_072819275.1

4. Benzaldehyde dehydrogenase, EC 1.2.1.29
   H2O + Nicotinamide adenine dinucleotide + Benzaldehyde => 2 H+ + Nicotinamide adenine dinucleotide - reduced + Benzoate  (cytosol)
   Genes: WP_072819247.1

5. Benzoate CoA ligase, EC 6.2.1.25
   ATP + Coenzyme A + 4 H+ + Benzoate => AMP + Diphosphate + Benzoyl-CoA  (cytosol)
   Genes: WP_072822438.1

6. VNDH 2, EC 1.2.1.64
   H2O + Nicotinamide adenine dinucleotide + 4-Hydroxybenzaldehyde => 4-Hydroxybenzoate + 2 H+ + Nicotinamide adenine dinucleotide - reduced  (cytosol)
   Genes: WP_072819247.1

7. 4-hydroxybenzoate--coenzyme A ligase, EC 6.2.1.27
   4-Hydroxybenzoate + ATP + Coenzyme A => AMP + Diphosphate + 4 hydroxybenoyl CoA  (cytosol)
   Genes: WP_072822438.1

Subsystem: Aromatic Compound degradation